Organism: Orenia metallireducens. Proteins placed by automatic annotation (unreviewed entries).

Sub-pathway: 1-deoxy-D-xylulose 5-phosphate from D-glyceraldehyde 3-phosphate and pyruvate
Step 1 of 1: 1-deoxy-D-xylulose-5-phosphate synthase (EC 2.2.1.7). Genes: dxs (U472_05690, A0A1C0A9L6), dxs (SAMN06265827_12132, A0A285HLW1)
  D-glyceraldehyde 3-phosphate + pyruvate + H(+) = 1-deoxy-D-xylulose 5-phosphate + CO2 [RHEA:12605]

Pathway: 1-deoxy-D-xylulose 5-phosphate biosynthesis (metabolic intermediate biosynthesis) in Orenia metallireducens.
